Organism: Homo sapiens
Evidence: text mining, prediction, high-throughput screens or automatic expansion of pathway diagrams; not curated as such by hand

Text-mined or predicted regulation:
- HIF1A (Hypoxia-inducible factor 1-alpha) regulates transcription of [this gene product] [HTRIdb, PAZAR, DoRothEA confidence D; PMID 19828020]
- NFKB1 complex induces transcription of [this gene product] [ExTRI; PMID 8794337]
- NFKB1+NFKB2 complex induces transcription of [this gene product] [ExTRI; PMID 8794337]
- NFKB1+REL complex induces transcription of [this gene product] [ExTRI; PMID 8794337]
- NFKB1+RELA complex induces transcription of [this gene product] [ExTRI; PMID 8794337]
- NFKB1+RELB complex induces transcription of [this gene product] [ExTRI; PMID 8794337]
- NFKB2 complex induces transcription of [this gene product] [ExTRI; PMID 8794337]
- NFKB2+REL complex induces transcription of [this gene product] [ExTRI; PMID 8794337]
- NFKB2+RELA complex induces transcription of [this gene product] [ExTRI; PMID 8794337]
- NFKB2+RELB complex induces transcription of [this gene product] [ExTRI; PMID 8794337]
- PURA (Transcriptional activator protein Pur-alpha) induces transcription of [this gene product] [ExTRI; PMID 9524214]
- REL complex induces transcription of [this gene product] [ExTRI; PMID 8794337]
- RELA complex induces transcription of [this gene product] [ExTRI; PMID 8794337]
- RELA+RELB complex induces transcription of [this gene product] [ExTRI; PMID 8794337]
- RELB complex induces transcription of [this gene product] [ExTRI; PMID 8794337]
- REL+RELA complex induces transcription of [this gene product] [ExTRI; PMID 8794337]
- REL+RELB complex induces transcription of [this gene product] [ExTRI; PMID 8794337]
- Transcription factors without a cited paper, each regulates transcription of [this gene product]: CTCF, FOS [PAZAR, DoRothEA confidence D]; ETS1 [JASPAR, PAZAR, DoRothEA confidence C]; STAT2 [ReMap, DoRothEA confidence D]; YY1 [ENCODE-proximal]

Target: RBM8A
Identifier: Q9Y5S9
Protein name: RNA-binding protein 8A